Organism: Enterococcus saigonensis. Proteins placed by automatic annotation (unreviewed entries).

Sub-pathway: CoA from (R)-pantothenate
Step 1 of 5: pantothenate kinase (EC 2.7.1.33). Genes: coaA (EsVE80_23470, A0A679IRR1)
  (R)-pantothenate + ATP = (R)-4'-phosphopantothenate + ADP + H(+) [RHEA:16373]
Step 4 of 5: pantetheine-phosphate adenylyltransferase (EC 2.7.7.3). Genes: coaD (EsVE80_14910, A0A679I8P4)
  (R)-4'-phosphopantetheine + ATP + H(+) = 3'-dephospho-CoA + diphosphate [RHEA:19801]
Step 5 of 5: dephospho-CoA kinase (EC 2.7.1.24). Genes: coaE (EsVE80_14760, A0A679ICK4)
  3'-dephospho-CoA + ATP = ADP + CoA + H(+) [RHEA:18245]

Pathway: coenzyme A biosynthesis (cofactor biosynthesis) in Enterococcus saigonensis.
